Organism: Neisseria animaloris. Proteins placed by automatic annotation (unreviewed entries).

Sub-pathway: D-glyceraldehyde 3-phosphate and glycerone phosphate from D-glucose
Step 2 of 4: glucose-6-phosphate isomerase (EC 5.3.1.9). Genes: pgi2 (NCTC12227_00080, A0A3S5BPE4), pgi1 (NCTC12227_00446, A0A3S5F6F7)
  alpha-D-glucose 6-phosphate = beta-D-fructose 6-phosphate [RHEA:11816]
Step 4 of 4: fructose-bisphosphate aldolase (EC 4.1.2.13). Genes: fbaA (NCTC12227_00095, A0A1X3CM85)
  beta-D-fructose 1,6-bisphosphate = D-glyceraldehyde 3-phosphate + dihydroxyacetone phosphate [RHEA:14729]

Sub-pathway: D-glyceraldehyde 3-phosphate from glycerone phosphate
Step 1 of 1: triose-phosphate isomerase (EC 5.3.1.1). Genes: tpiA (NCTC12227_00164, A0A448U9A4)
  D-glyceraldehyde 3-phosphate = dihydroxyacetone phosphate [RHEA:18585]

Sub-pathway: pyruvate from D-glyceraldehyde 3-phosphate
Step 2 of 5: phosphoglycerate kinase (EC 2.7.2.3). Genes: pgk (NCTC12227_01987, A0A448UE91)
  (2R)-3-phosphoglycerate + ATP = (2R)-3-phospho-glyceroyl phosphate + ADP [RHEA:14801]
Step 3 of 5: phosphoglycerate mutase (2,3-diphosphoglycerate-dependent) (EC 5.4.2.11); phosphoglycerate mutase (2,3-diphosphoglycerate-independent) (EC 5.4.2.12). Genes: gpmA_2 (NCTC12227_02088, A0A3S5BQT6)
  (2R)-2-phosphoglycerate = (2R)-3-phosphoglycerate [RHEA:15901]
Step 4 of 5: phosphopyruvate hydratase (EC 4.2.1.11). Genes: eno (NCTC12227_01589, A0A3S4Y8S9)
  (2R)-2-phosphoglycerate = phosphoenolpyruvate + H2O [RHEA:10164]
Step 5 of 5: pyruvate kinase (EC 2.7.1.40). Genes: pykA (NCTC12227_02045, A0A1X3CK96)
  pyruvate + ATP = phosphoenolpyruvate + ADP + H(+) [RHEA:18157]

Pathway: glycolysis (carbohydrate degradation) in Neisseria animaloris.
